Organism: Laribacter hongkongensis HLHK9. Proteins placed by automatic annotation (unreviewed entries).

Other members. Genes: menA (LHK_03112, C1D5S3)

Pathway: menaquinone biosynthesis (quinol/quinone metabolism) in Laribacter hongkongensis HLHK9.
